MapMan bin: Vesicle trafficking > endocytic trafficking > Retromer-mediated protein recycling > BLOC-1 regulatory complex > component BLOS1
Species: Brachypodium distachyon
Database: MapMan bin assignment (PLAZA 5.0)
Identifier: 22.4.2.4.1
Parent bin: Vesicle trafficking > endocytic trafficking > Retromer-mediated protein recycling > BLOC-1 regulatory complex

Genes assigned to this bin (3):
- Bradi4g44233
- Bradi4g44634
- LOC100829442 (biogenesis of lysosome-related organelles complex 1 subunit 1)
